Organism: Rattus norvegicus (translated from human by orthology)
Evidence: text mining, prediction, high-throughput screens or automatic expansion of pathway diagrams; not curated as such by hand

Text-mined or predicted regulation:
1. Transcription factors without a cited paper, each regulates transcription of [this gene product]: Gata2 [ARACNe-GTEx, PAZAR, DoRothEA confidence D]; Spi1 [ENCODE-proximal]; Zfp263 [PAZAR, DoRothEA confidence D]

Target: Mpig6b
Identifier: A0A096MKA0